Glycerolipid metabolism in Deinococcus wulumuqiensis R13
Subsystem of EMBL GEMs Deinococcus wulumuqiensis R13, a genome-scale metabolic model of Deinococcus wulumuqiensis R13. It holds 3 reactions and 3 genes.
The model file names no subsystems; reactions are grouped by the subsystem or pathway that their identifiers have in BiGG, VMH, KEGG or MetaCyc, so a group may be only a fragment of its pathway.

1. Alcohol dehydrogenase  glycerol  NADP (ALCD19y), EC 1.1.1.72
   D-Glyceraldehyde + H+ + NADPH => Glycerol + NADP+  (cytosol)
   Genes: WP_025567008.1

2. Dihydroxyacetone kinase (DHAK), EC 2.7.1.29
   ATP + Dihydroxyacetone => ADP + Dihydroxyacetone phosphate + H+  (cytosol)
   Genes: WP_017870193.1

3. D-Glyceraldehyde dehydrogenase (GLYALDDr), EC 1.2.1.3
   D-Glyceraldehyde + H2O + NAD+ => (R)-Glycerate + 2 H+ + NADH  (cytosol)
   Genes: WP_017870833.1

Genes: WP_025567008.1, WP_017870193.1, WP_017870833.1